Pyrimidine salvage in Baumannia cicadellinicola Hc Homalodisca coagulata

Genome GCF_000013185.1 (Gammaproteobacteria); 2 of 11 orthologous groups present.

- NrdB, Ribonucleotide reductase beta subunit (COG0208; EC 1.17.4.1): BCI_RS01905 (WP_011520562.1, 376 aa)
  a 2'-deoxyribonucleoside 5'-diphosphate + [thioredoxin]-disulfide + H2O = a ribonucleoside 5'-diphosphate + [thioredoxin]-dithiol
- NrdA, Ribonucleotide reductase alpha subunit (COG0209; EC 1.17.4.1): BCI_RS01910 (WP_011520563.1, 760 aa)
  a 2'-deoxyribonucleoside 5'-diphosphate + [thioredoxin]-disulfide + H2O = a ribonucleoside 5'-diphosphate + [thioredoxin]-dithiol
Not found in this genome: Cdd (COG0295), SsnA (COG0402), Upp (COG0035), PyrR (COG2065), Udk (COG0572), DeoA (COG0213), Tdk (COG1435), Udp (COG2820), URH1 (COG1957)
